Organism: Pseudomonas bijieensis. Proteins placed by automatic annotation (unreviewed entries).

Sub-pathway: N-carbamoylputrescine from agmatine
Step 1 of 1: agmatine deiminase (EC 3.5.3.12). Genes: aguA (GN234_16595, A0A6N1CUZ1)
  agmatine + H2O = N-carbamoylputrescine + NH4(+) [RHEA:18037]

Pathway: putrescine biosynthesis via agmatine pathway (amine and polyamine biosynthesis) in Pseudomonas bijieensis.
